Organism: Ancylomarina salipaludis. Proteins placed by automatic annotation (unreviewed entries).

Sub-pathway: 1-deoxy-D-xylulose 5-phosphate from D-glyceraldehyde 3-phosphate and pyruvate
Step 1 of 1: 1-deoxy-D-xylulose-5-phosphate synthase (EC 2.2.1.7). Genes: dxs (EO244_14845, A0A4Q1JJD6)
  D-glyceraldehyde 3-phosphate + pyruvate + H(+) = 1-deoxy-D-xylulose 5-phosphate + CO2 [RHEA:12605]

Pathway: 1-deoxy-D-xylulose 5-phosphate biosynthesis (metabolic intermediate biosynthesis) in Ancylomarina salipaludis.
